Organism: Aquilegia oxysepala
Source: MapMan bin assignment (PLAZA 5.0)

Genes assigned to this bin (1):
- Aqoxy6G01856

MapMan bin: Protein translocation > chloroplast > thylakoid membrane SRP insertion system > SRP43-SRP54 transit complex > component cpSRP43
Identifier: 23.1.7.3.1
Parent bin: Protein translocation > chloroplast > thylakoid membrane SRP insertion system > SRP43-SRP54 transit complex
